Pyridoxal 5'-phosphate salvage in Candidatus Nanopelagicus hibericus

Class: Cofactor metabolism. Proteins placed by automatic annotation (unreviewed entries).

Sub-pathway: pyridoxal 5'-phosphate from pyridoxine 5'-phosphate
Step 1 of 1: pyridoxal 5'-phosphate synthase (EC 1.4.3.5). Genes: pdxH (B1s21160_05475, A0A249KAJ7)
  pyridoxine 5'-phosphate + O2 = pyridoxal 5'-phosphate + H2O2 [RHEA:15149]
  pyridoxamine 5'-phosphate + O2 + H2O = pyridoxal 5'-phosphate + H2O2 + NH4(+) [RHEA:15817]
